Menaquinone biosynthesis in Hymenobacter actinosclerus

Class: Quinol/quinone metabolism. Proteins placed by automatic annotation (unreviewed entries).

Sub-pathway: menaquinol from 1,4-dihydroxy-2-naphthoate
Step 1 of 2: 1,4-dihydroxy-2-naphthoate polyprenyltransferase (EC 2.5.1.74). Genes: menA (SAMN04487998_2334, A0A1I0FQ94)
  an all-trans-polyprenyl diphosphate + 1,4-dihydroxy-2-naphthoate + H(+) = a 2-demethylmenaquinol + CO2 + diphosphate [RHEA:26478]
Step 2 of 2: demethylmenaquinone methyltransferase (EC 2.1.1.163). Genes: menG (SAMN04487998_1369, A0A1I0DEK3)
  a 2-demethylmenaquinol + S-adenosyl-L-methionine = a menaquinol + S-adenosyl-L-homocysteine + H(+) [RHEA:42640]

Not placed at a step:
Member: 2-succinyl-5-enolpyruvyl-6-hydroxy-3-cyclohexene-1-carboxylic-acid synthase (EC 2.2.1.9). Genes: menD (SAMN04487998_2187, A0A1I0FA61)
  isochorismate + 2-oxoglutarate + H(+) = 5-enolpyruvoyl-6-hydroxy-2-succinyl-cyclohex-3-ene-1-carboxylate + CO2 [RHEA:25593]
Member: 1,4-dihydroxy-2-naphthoyl-CoA synthase (EC 4.1.3.36). Genes: menB (SAMN04487998_2188, A0A1I0FA98)
  2-succinylbenzoyl-CoA + H(+) = 1,4-dihydroxy-2-naphthoyl-CoA + H2O [RHEA:26562]
